# Ubiquinone and other terpenoid-quinone biosynthesis - Halobacillus amylolyticus
KEGG pathway hamy00130
Organism: Halobacillus amylolyticus (Prokaryotes > Bacteria > Bacilli > Halobacillus)
The steps and any description are KEGG's general ones. This genome's genes are matched to them by orthology.
Class: Metabolism > Metabolism of cofactors and vitamins

Menaquinone biosynthesis, chorismate (+ polyprenyl-PP) => menaquinol (module M00116, complete in this genome)
Step 1: Chorismate <=> Isochorismate (R01717, EC 5.4.4.2). Catalysed by menaquinone-specific isochorismate synthase: MUO15_20220.
Step 2: Isochorismate => 2-Succinyl-5-enolpyruvyl-6-hydroxy-3-cyclohexene-1-carboxylate. Isochorismate + 2-Oxoglutarate <=> 2-Succinyl-5-enolpyruvyl-6-hydroxy-3-cyclohexene-1-carboxylate + CO2 (R08165, EC 2.2.1.9). Catalysed by 2-succinyl-5-enolpyruvyl-6-hydroxy-3-cyclohexene-1-carboxylate synthase: menD (MUO15_20225).
Step 3: 2-Succinyl-5-enolpyruvyl-6-hydroxy-3-cyclohexene-1-carboxylate => (1R,6R)-6-Hydroxy-2-succinylcyclohexa-2,4-diene-1-carboxylate. 2-Succinyl-5-enolpyruvyl-6-hydroxy-3-cyclohexene-1-carboxylate <=> (1R,6R)-6-Hydroxy-2-succinylcyclohexa-2,4-diene-1-carboxylate + Pyruvate (R08166, EC 4.2.99.20). Catalysed by 2-succinyl-6-hydroxy-2,4-cyclohexadiene-1-carboxylate synthase: menH (MUO15_20230).
Step 4: (1R,6R)-6-Hydroxy-2-succinylcyclohexa-2,4-diene-1-carboxylate => 2-Succinylbenzoate. 2-Succinylbenzoate + H2O <=> (1R,6R)-6-Hydroxy-2-succinylcyclohexa-2,4-diene-1-carboxylate (R04031, EC 4.2.1.113). Catalysed by o-succinylbenzoate synthase: menC (MUO15_20245).
Step 5: 2-Succinylbenzoate => 2-Succinylbenzoyl-CoA. ATP + 2-Succinylbenzoate + CoA <=> AMP + Diphosphate + 2-Succinylbenzoyl-CoA (R04030, EC 6.2.1.26). Catalysed by o-succinylbenzoate---CoA ligase: MUO15_20240.
Step 6: 2-Succinylbenzoyl-CoA <=> 1,4-Dihydroxy-2-naphthoyl-CoA. 2-Succinylbenzoyl-CoA <=> 1,4-Dihydroxy-2-naphthoyl-CoA + H2O (R07263, EC 4.1.3.36). Catalysed by naphthoate synthase: menB (MUO15_20235).
Step 7: 1,4-Dihydroxy-2-naphthoyl-CoA => 1,4-Dihydroxy-2-naphthoate. 1,4-Dihydroxy-2-naphthoyl-CoA + H2O <=> 1,4-Dihydroxy-2-naphthoate + CoA (R07262, EC 3.1.2.28). Catalysed by 1,4-dihydroxy-2-naphthoyl-CoA hydrolase: MUO15_20210.
Step 8: 1,4-Dihydroxy-2-naphthoate + all-trans-Polyprenyl diphosphate => Demethylmenaquinol. all-trans-Polyprenyl diphosphate + 1,4-Dihydroxy-2-naphthoate <=> Demethylmenaquinol + Diphosphate + CO2 (R10757, EC 2.5.1.74). Catalysed by 1,4-dihydroxy-2-naphthoate polyprenyltransferase: MUO15_20215.
Step 9: Demethylmenaquinol => Menaquinol. Demethylmenaquinol + S-Adenosyl-L-methionine <=> Menaquinol + S-Adenosyl-L-homocysteine (R09736, EC 2.1.1.163). Catalysed by demethylmenaquinone methyltransferase / 2-methoxy-6-polyprenyl-1,4-benzoquinol methylase: MUO15_02775.

Further reactions
  2-Methoxy-6-all-trans-polyprenyl-1,4-benzoquinol => 5-Methoxy-2-methyl-3-(all-trans-polyprenyl)benzene-1,4-diol. S-Adenosyl-L-methionine + 2-Methoxy-6-all-trans-polyprenyl-1,4-benzoquinol <=> S-Adenosyl-L-homocysteine + 5-Methoxy-2-methyl-3-(all-trans-polyprenyl)benzene-1,4-diol (R09737, EC 2.1.1.201). Catalysed by demethylmenaquinone methyltransferase / 2-methoxy-6-polyprenyl-1,4-benzoquinol methylase: MUO15_02775.
  Phylloquinone => Phylloquinol. Phylloquinone + NADH + H+ <=> Phylloquinol + NAD+ (R03816, EC 1.6.5.2). Catalysed by NAD(P)H dehydrogenase (quinone): wrbA (MUO15_03255).
  Menaquinone => Menaquinol. Menaquinone + H+ + NADH <=> Menaquinol + NAD+ (R02964, EC 1.6.5.2). Catalysed by NAD(P)H dehydrogenase (quinone): wrbA.
  2-Polyprenyl-6-methoxy-1,4-benzoquinone + S-Adenosyl-L-methionine <=> 2-Polyprenyl-3-methyl-6-methoxy-1,4-benzoquinone + S-Adenosyl-L-homocysteine (R08774). Catalysed by demethylmenaquinone methyltransferase / 2-methoxy-6-polyprenyl-1,4-benzoquinol methylase: MUO15_02775.

Modules complete in this genome
  Menaquinone biosynthesis, chorismate (+ polyprenyl-PP) => menaquinol (M00116)
